Organism: Phaseolus vulgaris

Inferred computationally, by protein orthology, from the curated rice pathway; names of forms and residue numbers follow that pathway's proteins.

Steps, following the curated links (steps without a link are placed after those that make their inputs):

1. Tryptophan aminotransferase
Inputs: 2OG + L-Trp
Outputs: L-Glu + indole-3-pyruvate
Location: cytosol
Enzyme or catalyst: Homologues of Tryptophan aminotransferase (LOC_OS05G07720.1), L-tryptophan:2-oxoglutarate transaminase activity (EC 2.6.1.27)
Where:
  2OG = 2-oxoglutarate(2-)
  L-Trp = L-tryptophan zwitterion
  L-Glu = L-glutamate(1-)
  indole-3-pyruvate = 3-(indol-3-yl)pyruvic acid
  Homologues of Tryptophan aminotransferase (LOC_OS05G07720.1) = any of LOC137807902, LOC137810515, LOC137821031
Next: step 2

2. Indole-3-pyruvate decarboxylase
Inputs: indole-3-pyruvate
Outputs: CO2 + indole acetaldehyde
Location: cytosol
Enzyme or catalyst: Indole-3-pyruvic acid decarboxylase, indolepyruvate decarboxylase activity (EC 4.1.1.74)
Where:
  indole acetaldehyde = indol-3-ylacetaldehyde
  Indole-3-pyruvic acid decarboxylase = any of Homologues of Indole-3-pyruvic acid decarboxylase (LOC_OS07G49250.1), Homologues of tartronate-semialdehyde synthase
  Homologues of Indole-3-pyruvic acid decarboxylase (LOC_OS07G49250.1) = any of LOC137819432, LOC137823912
  Homologues of tartronate-semialdehyde synthase = any of LOC137819432, LOC137823912
Next: step 9

3. indole-3-pyruvate+O2+NADPH+H+->indole-3-acetate+CO2+NADP++H2O
Inputs: indole-3-pyruvate + O2 + NADPH + H+
Outputs: IAA + CO2 + NADP+ + H2O
Location: cytosol
Where:
  IAA = indole-3-acetic acid

4. L-tryptophan+NADPH+O2->indole-3-acetaldoxime+CO2+NADP++H2O
Inputs: L-Trp + NADPH + H+ + O2
Outputs: indole-3-acetaldoxime + CO2 + NADP+ + H2O
Location: cytosol
Enzyme or catalyst: Homologues of Tryptophan monooxygenase (LOC_OS04G08828.1), tryptophan N-monooxygenase activity (EC 1.14.14.156)
Where:
  indole-3-acetaldoxime = indol-3-ylacetaldehyde oxime
  Homologues of Tryptophan monooxygenase (LOC_OS04G08828.1) = any of LOC137833002, LOC137833099, PHAVU_006G0788000g, LOC137819070, LOC137833497
Next: step 5, step 9

5. indole-3-acetaldoxime->indole-3-acetonitrile+H2O
Inputs: indole-3-acetaldoxime
Outputs: indole-3-acetonitrile + H2O
Location: cytosol
Enzyme or catalyst: Homologues of Indole-3-acetaldoxime dehydratase (LOC_OS01G12750.1), indoleacetaldoxime dehydratase activity (EC 4.8.1.3)
Where:
  Homologues of Indole-3-acetaldoxime dehydratase (LOC_OS01G12750.1) = any of PHAVU_009G172000g, LOC137822875, LOC137834584, LOC137822586
Next: step 6

6. indole-3-acetonitrile+H2O->ammonia+indole-3-acetate
Inputs: indole-3-acetonitrile + H2O
Outputs: NH3 + IAA
Location: cytosol
Enzyme or catalyst: LOC137818381, nitrilase activity (EC 3.5.5.1)

7. Aromatic-L-amino-acid decarboxylase
Inputs: L-Trp
Outputs: CO2 + tryptamine
Location: cytosol
Enzyme or catalyst: Tryptophan decarboxylase, aromatic-L-amino-acid decarboxylase activity (EC 4.1.1.28)
Where:
  Tryptophan decarboxylase = any of LOC137832051, AAS
Next: step 8, step 10
Leads on, in another pathway, to: Strictosidine synthase

8. tryptamine+H2O+O2->ammonia+indole acetaldehyde+H2O2
Inputs: tryptamine + H2O + O2
Outputs: NH3 + indole acetaldehyde + H2O2
Location: cytosol
Enzyme or catalyst: Homologues of Amine oxidase, primary methylamine oxidase activity (EC 1.4.3.21)
Where:
  Homologues of Amine oxidase = any of PHAVU_003G106200g, PHAVU_003G040500g, LOC137828995, LOC137828884, LOC137827701
Next: step 9

9. Indole-3-acetaldehyde oxidase
Inputs: indole acetaldehyde + O2 + H2O
Outputs: IAA + H2O2
Location: cytosol
Enzyme or catalyst: Homologues of Indole-3-acetaldehyde oxidase (LOC_OS07G18120.1), indole-3-acetaldehyde oxidase activity (EC 1.2.3.7)
Where:
  Homologues of Indole-3-acetaldehyde oxidase (LOC_OS07G18120.1) = any of LOC137823412, LOC137823413

10. tryptamine+O2+NADPH->N-hydroxyl-tryptamine+H2O+NADP+
Inputs: tryptamine + O2 + NADPH + H+
Outputs: N-hydroxyl-tryptamine + H2O + NADP+
Location: cytosol
Enzyme or catalyst: YUCCA like, oxidoreductase activity, acting on paired donors, with incorporation or reduction of molecular oxygen, NAD(P)H as one donor, and incorporation of one atom of oxygen (EC 1.14.13)
Where:
  YUCCA like = any of Homologues of YUCCA like (LOC_OS01G45760.1), Homologues of flavin monooxygenase (LOC_OS01G53200.1)
  Homologues of YUCCA like (LOC_OS01G45760.1) = any of LOC137815419, LOC137820666
  Homologues of flavin monooxygenase (LOC_OS01G53200.1) = any of LOC137821997, LOC137838074, PHAVU_002G313200g, LOC137813585

Genes (30): AAS, LOC137807902, LOC137810515, LOC137813585, LOC137815419, LOC137818381, LOC137819070, LOC137819432, LOC137820666, LOC137821031, LOC137821997, LOC137822586, LOC137822875, LOC137823412, LOC137823413, LOC137823912, LOC137827701, LOC137828884, LOC137828995, LOC137832051, LOC137833002, LOC137833099, LOC137833497, LOC137834584, LOC137838074, PHAVU_002G313200g, PHAVU_003G040500g, PHAVU_003G106200g, PHAVU_006G0788000g, PHAVU_009G172000g

Name of the pathway: IAA biosynthesis I
Plant Reactome R-PVU-1119486; GO: obsolete indoleacetic acid biosynthetic process via tryptophan (GO:0009848)

Part of: Hormone signaling, transport, and metabolism